# CASC3
Organism: Homo sapiens

Predicted complexes listed under this subunit:
CASC3, PYM1 [hu.MAP3]
CASC3, NUFIP2, GPATCH8 [hu.MAP3]
CASC3, CA1, HBD, HBB, UPF3A [hu.MAP2]
CASC3, NUFIP2, PUM2, GPATCH8 [hu.MAP3]
CASC3, PABPC4L, ELAVL2, ELAVL3, RBM45, PUM2, PAIP2, APOBEC3B, PAIP2B [hu.MAP3]